beta-Alanine metabolism in Komagataella phaffii GS115
Subsystem of ecModel_batch_improved (Yeast-Species-GEMs, ec_Komagataella_pastoris_GEM), a genome-scale metabolic model of Komagataella phaffii GS115. It holds 24 reactions and 15 genes.

1. aldehyde dehydrogenase (acetaldehyde, NADP), EC 1.2.1.4
   acetaldehyde + H2O + NADP(+) => acetate + 2 H+ + NADPH  (cytoplasm)
   Genes: PAS_chr3_0987 or PAS_chr4_0043 or PAS_chr2-1_0853

2. aldehyde dehydrogenase (acetylaldehyde, NAD), EC 1.2.1.5
   acetaldehyde + H2O + NAD => acetate + 2 H+ + NADH  (mitochondrion)
   Genes: PAS_chr3_0987 or PAS_chr4_0043 or PAS_chr2-1_0853

3. aldehyde dehydrogenase (acetylaldehyde, NADP), EC 1.2.1.5
   acetaldehyde + H2O + NADP(+) => acetate + 2 H+ + NADPH  (mitochondrion)
   Genes: PAS_chr3_0987 or PAS_chr4_0043 or PAS_chr2-1_0853

4. aldehyde dehydrogenase (indole-3-acetaldehyde, NAD), EC 1.2.1.5
   H2O + indol-3-ylacetaldehyde + NAD => 2 H+ + indole-3-acetate + NADH  (mitochondrion)
   Genes: PAS_chr3_0987 or PAS_chr4_0043 or PAS_chr2-1_0853

5. aldehyde dehydrogenase (indole-3-acetaldehyde, NADP), EC 1.2.1.4
   H2O + indol-3-ylacetaldehyde + NADP(+) => 2 H+ + indole-3-acetate + NADPH  (cytoplasm)
   Genes: PAS_chr3_0987 or PAS_chr4_0043 or PAS_chr2-1_0853

6. aldehyde dehydrogenase (indole-3-acetaldehyde, NADP), EC 1.2.1.5
   H2O + indol-3-ylacetaldehyde + NADP(+) => 2 H+ + indole-3-acetate + NADPH  (mitochondrion)
   Genes: PAS_chr3_0987 or PAS_chr4_0043 or PAS_chr2-1_0853

7. aldehyde dehydrogenase (phenylacetaldehyde, NAD), EC 1.2.1.3
   H2O + NAD + phenylacetaldehyde => 2 H+ + NADH + phenylacetic acid  (cytoplasm)
   Genes: PAS_chr2-1_0453

8. Aminobutyraldehyde dehydrogenase, EC 1.2.1.5
   4-aminobutanal + H2O + NAD => gamma-aminobutyrate + 2 H+ + NADH  (mitochondrion)
   Genes: PAS_chr3_0987 or PAS_chr4_0043 or PAS_chr2-1_0853

9. poylamine oxidase, EC 1.5.3.17
   H2O + N(1)-acetylspermine + oxygen => 3-aminopropanal + hydrogen peroxide + N(1)-acetylspermidine  (cytoplasm)
   Genes: PAS_chr3_0922

10. aldehyde dehydrogenase (3-aminopropanal, NAD), EC 1.2.1.3
   3-aminopropanal + H2O + NAD => beta-alanine + 2 H+ + NADH  (cytoplasm)
   Genes: PAS_chr1-4_0064 or PAS_chr2-1_0453

11. pantothenate synthase (arm)
   (R)-pantoate + ATP + beta-alanine => pmet_r_0843  (cytoplasm)
   Genes: PAS_chr1-4_0198 or PAS_chr1-4_0592 or PAS_chr1-4_0118 or PAS_chr1-4_0661 or PAS_chr3_0496

12. pantothenate synthase (No1)
   pmet_r_0843 + 8.1699e-05 prot_C4QXQ8 => (R)-pantothenate + AMP + diphosphate + H+  (cytoplasm)
   Genes: PAS_chr1-4_0198

13. pantothenate synthase (No2)
   pmet_r_0843 + 8.1699e-05 prot_C4QYX7 => (R)-pantothenate + AMP + diphosphate + H+  (cytoplasm)
   Genes: PAS_chr1-4_0592

14. pantothenate synthase (No3)
   pmet_r_0843 + 8.1699e-05 prot_C4QXH4 => (R)-pantothenate + AMP + diphosphate + H+  (cytoplasm)
   Genes: PAS_chr1-4_0118

15. pantothenate synthase (No4)
   pmet_r_0843 + 8.1699e-05 prot_C4QXR9 => (R)-pantothenate + AMP + diphosphate + H+  (cytoplasm)
   Genes: PAS_chr1-4_0661

16. pantothenate synthase (No5)
   pmet_r_0843 + 8.1699e-05 prot_C4R4Q8 => (R)-pantothenate + AMP + diphosphate + H+  (cytoplasm)
   Genes: PAS_chr3_0496

17. polyamine oxidase, EC 1.5.3.17
   H2O + N(1)-acetylspermidine + oxygen => 3-aminopropanal + hydrogen peroxide + N-acetylputrescine  (cytoplasm)
   Genes: PAS_chr3_0922

18. poylamine oxidase, EC 1.5.3.17
   H2O + oxygen + spermine => 3-aminopropanal + hydrogen peroxide + spermidine  (cytoplasm)
   Genes: PAS_chr3_0922

19. spermidine synthase, EC 2.5.1.16
   putrescine + S-adenosylmethioninamine => 5'-S-methyl-5'-thioadenosine + H+ + spermidine  (cytoplasm)
   Genes: PAS_chr2-1_0885

20. acetaldehyde dehydrogenase, EC 1.2.1.3
   acetaldehyde + H2O + NAD => acetate + H+ + NADH  (cytoplasm)
   Genes: PAS_chr3_0987 or PAS_chr2-1_0453 or PAS_chr4_0043 or PAS_chr2-1_0853 or PAS_chr1-4_0064

21. 4-aminobutyrate transaminase (arm)
   2-oxoglutarate + gamma-aminobutyrate => pmet_r_0068  (cytoplasm)
   Genes: PAS_chr4_0677 or PAS_chr2-1_0107

22. 4-aminobutyrate transaminase (No1)
   pmet_r_0068 + 5.8603e-06 prot_C4R8L1 => L-glutamate + succinic semialdehyde  (cytoplasm)
   Genes: PAS_chr4_0677

23. glutamate decarboxylase (No1)
   H+ + L-glutamate + 4.6874e-06 prot_C4R641 => CO2 + gamma-aminobutyrate  (cytoplasm)
   Genes: PAS_chr3_0965

24. 4-aminobutyrate transaminase (No2)
   pmet_r_0068 + 5.8603e-06 prot_C4QZN6 => L-glutamate + succinic semialdehyde  (cytoplasm)
   Genes: PAS_chr2-1_0107

Genes: PAS_chr1-4_0064, PAS_chr2-1_0453, PAS_chr3_0987, PAS_chr4_0043, PAS_chr2-1_0853, PAS_chr3_0922, PAS_chr2-1_0885, PAS_chr4_0677, PAS_chr2-1_0107, PAS_chr3_0965, PAS_chr1-4_0198, PAS_chr1-4_0592, PAS_chr1-4_0118, PAS_chr1-4_0661, PAS_chr3_0496